One subsystem of EMBL GEMs Dietzia maris DSM 43672, a genome-scale metabolic model of Dietzia maris DSM 43672: 16 reactions and 20 genes.
The model file names no subsystems; reactions are grouped by the subsystem or pathway that their identifiers have in BiGG, VMH, KEGG or MetaCyc, so a group may be only a fragment of its pathway.

reaction | equation | compartment | EC | gene rule | PMID
Oxoglutarate dehydrogenase (dihydrolipoamide S-succinyltransferase) | Coenzyme A + S Succinyldihydrolipoamide → Succinyl-CoA + Dihydrolipoamide | cytosol | 2.3.1.61 | WP_063935651.1 | -
Succinyl-CoA synthetase (ADP-forming) | ATP + Coenzyme A + Succinate ⇌ ADP + Phosphate + Succinyl-CoA | cytosol | 6.2.1.5 | WP_061229055.1 and WP_061229056.1 | -
Fumarate reductase | 2-Demethylmenaquinol 8 + Fumarate → 2-Demethylmenaquinone 8 + Succinate | cytosol | 1.3.99.1 | (WP_061228073.1 and WP_061228074.1 and WP_061228075.1 and WP_061914025.1) or (WP_061228073.1 and WP_061228074.1 and WP_061228075.1 and WP_061915749.1) | -
Fumarase | Fumarate + H2O ⇌ L-Malate | cytosol | 4.2.1.2 | WP_061227627.1 or WP_063935295.1 | -
Malate dehydrogenase | L-Malate + Nicotinamide adenine dinucleotide ⇌ H+ + Nicotinamide adenine dinucleotide - reduced + Oxaloacetate | cytosol | 1.1.1.37 | WP_061915683.1 | -
Citrate synthase | Acetyl-CoA + H2O + Oxaloacetate → Citrate + Coenzyme A + H+ | cytosol | 2.3.3.3 | WP_082767862.1 | -
Aconitase | Citrate ⇌ Isocitrate | cytosol | 4.2.1.3 | WP_061229151.1 or WP_063935173.1 | -
Aconitase (half-reaction B, Isocitrate hydro-lyase) | Cis-Aconitate + H2O ⇌ Isocitrate | cytosol | 4.2.1.3 | WP_061229151.1 | -
Isocitrate dehydrogenase (NADP) | Isocitrate + Nicotinamide adenine dinucleotide phosphate ⇌ 2-Oxoglutarate + CO2 + Nicotinamide adenine dinucleotide phosphate - reduced | cytosol | 1.1.1.42 | WP_007631378.1 or WP_061914013.1 | -
2 oxoglutarate decarboxylase | 2-Oxoglutarate + H+ → CO2 + Succinic semialdehyde | cytosol | 4.1.1.71 | WP_082767594.1 | -
Aconitase (half-reaction A, Citrate hydro-lyase) | Citrate ⇌ Cis-Aconitate + H2O | cytosol | 4.2.1.3 | WP_061229151.1 | -
Citrate lyase | Citrate → Acetate + Oxaloacetate | cytosol | 4.1.3.6 | WP_063935150.1 | -
Malate dehydrogenase (ubiquinone 8 as acceptor) | L-Malate + Ubiquinone-8 → Oxaloacetate + Ubiquinol-8 | cytosol | - | WP_082767600.1 | -
Malate dehydrogenase (menaquinone 8 as acceptor) | L-Malate + Menaquinone 8 → Menaquinol 8 + Oxaloacetate | cytosol | - | WP_082767600.1 | -
Fumarate reductase | Fumarate + Menaquinol 8 → Menaquinone 8 + Succinate | cytosol | - | (WP_061228073.1 and WP_061228074.1 and WP_061228075.1 and WP_061914025.1) or (WP_061228073.1 and WP_061228074.1 and WP_061228075.1 and WP_061915749.1) | -
Succinate dehydrogenase | Flavin adenine dinucleotide reduced + Fumarate → Flavin adenine dinucleotide oxidized + Succinate | cytosol | 1.3.5.1 | WP_061913820.1 or (WP_061228073.1 and WP_061228074.1 and WP_061228075.1 and WP_061914025.1) or (WP_061228073.1 and WP_061228074.1 and WP_061228075.1 and WP_061915749.1) | -

Subsystem: Citric Acid Cycle